Organism: Chara braunii
Source: MapMan bin assignment (PLAZA 5.0)

Genes assigned to this bin (1):
- CBR_g51046

MapMan bin: RNA biosynthesis > organelle machinery > RNA polymerase activities > plastid-encoded RNA polymerase (PEP) complex > regulatory co-factor components > component TAC17
Identifier: 15.6.1.2.3.7
Parent bin: RNA biosynthesis > organelle machinery > RNA polymerase activities > plastid-encoded RNA polymerase (PEP) complex > regulatory co-factor components
